Organism: Nicotiana sylvestris. Proteins placed by automatic annotation (unreviewed entries).

Member: zeaxanthin epoxidase (EC 1.14.15.21). Genes: LOC104218557 (A0A1U7VLZ2)
  all-trans-zeaxanthin + 4 reduced [2Fe-2S]-[ferredoxin] + 2 O2 + 4 H(+) = all-trans-violaxanthin + 4 oxidized [2Fe-2S]-[ferredoxin] + 2 H2O [RHEA:32443]

Pathway: abscisate biosynthesis (plant hormone biosynthesis) in Nicotiana sylvestris.
